# Valine, leucine and isoleucine biosynthesis - Corynebacterium ammoniagenes
KEGG pathway camg00290
Organism: Corynebacterium ammoniagenes (Prokaryotes > Bacteria > Actinomycetota > Corynebacterium)
Derived from the reference map by orthology, which does not show that the pathway is active here.
Class: Metabolism > Amino acid metabolism

## Valine/isoleucine biosynthesis, pyruvate => valine / 2-oxobutanoate => isoleucine (module M00019, complete in this genome)
(1) Pyruvate => (S)-2-Acetolactate. (S)-2-Acetolactate + CO2 <=> 2 Pyruvate (R00226, EC 2.2.1.6). Catalysed by acetolactate synthase I/II/III large subunit: CAMM_03680, CAMM_03720, CAMM_07905; acetolactate synthase I/III small subunit: CAMM_07900.
(2) (S)-2-Acetolactate <=> 3-Hydroxy-3-methyl-2-oxobutanoic acid (R05071, EC 1.1.1.86). Catalysed by ketol-acid reductoisomerase: CAMM_07895.
(3) 3-Hydroxy-3-methyl-2-oxobutanoic acid <=> (R)-2,3-Dihydroxy-3-methylbutanoate. (R)-2,3-Dihydroxy-3-methylbutanoate + NADP+ <=> 3-Hydroxy-3-methyl-2-oxobutanoic acid + NADPH + H+ (R04440, EC 1.1.1.86). Catalysed by ketol-acid reductoisomerase: CAMM_07895.
- Alternative to steps 2-3: (S)-2-Acetolactate => (R)-2,3-Dihydroxy-3-methylbutanoate. (R)-2,3-Dihydroxy-3-methylbutanoate + NADP+ <=> (S)-2-Acetolactate + NADPH + H+ (R04439, EC 1.1.1.86). Catalysed by ketol-acid reductoisomerase: CAMM_07895.
(4) (R)-2,3-Dihydroxy-3-methylbutanoate => 3-Methyl-2-oxobutanoic acid. (R)-2,3-Dihydroxy-3-methylbutanoate <=> 3-Methyl-2-oxobutanoic acid + H2O (R04441, EC 4.2.1.9). Catalysed by dihydroxy-acid dehydratase: CAMM_07915.
(5) 3-Methyl-2-oxobutanoic acid => L-Valine. L-Valine + 2-Oxoglutarate <=> 3-Methyl-2-oxobutanoic acid + L-Glutamate (R01214, EC 2.6.1.42). Catalysed by branched-chain amino acid aminotransferase: CAMM_04865.
(6) New starting compound: 2-Oxobutanoate => (S)-2-Aceto-2-hydroxybutanoate. Pyruvate + 2-Oxobutanoate <=> (S)-2-Aceto-2-hydroxybutanoate + CO2 (R08648, EC 2.2.1.6). Catalysed by acetolactate synthase I/II/III large subunit: CAMM_03680, CAMM_03720, CAMM_07905; acetolactate synthase I/III small subunit: CAMM_07900.
(7) (S)-2-Aceto-2-hydroxybutanoate <=> (R)-3-Hydroxy-3-methyl-2-oxopentanoate (R05069, EC 1.1.1.86). Catalysed by ketol-acid reductoisomerase: CAMM_07895.
(8) (R)-3-Hydroxy-3-methyl-2-oxopentanoate <=> (R)-2,3-Dihydroxy-3-methylpentanoate. (R)-2,3-Dihydroxy-3-methylpentanoate + NADP+ <=> (R)-3-Hydroxy-3-methyl-2-oxopentanoate + NADPH + H+ (R05068, EC 1.1.1.86). Catalysed by ketol-acid reductoisomerase: CAMM_07895.
(9) (R)-2,3-Dihydroxy-3-methylpentanoate => (S)-3-Methyl-2-oxopentanoic acid. (R)-2,3-Dihydroxy-3-methylpentanoate <=> (S)-3-Methyl-2-oxopentanoic acid + H2O (R05070, EC 4.2.1.9). Catalysed by dihydroxy-acid dehydratase: CAMM_07915.
(10) (S)-3-Methyl-2-oxopentanoic acid => L-Isoleucine. L-Isoleucine + 2-Oxoglutarate <=> (S)-3-Methyl-2-oxopentanoic acid + L-Glutamate (R02199, EC 2.6.1.42). Catalysed by branched-chain amino acid aminotransferase: CAMM_04865.

## Leucine biosynthesis, 2-oxoisovalerate => 2-oxoisocaproate (module M00432, complete in this genome)
(1) 3-Methyl-2-oxobutanoic acid + Acetyl-CoA => alpha-Isopropylmalate. alpha-Isopropylmalate + CoA <=> Acetyl-CoA + 3-Methyl-2-oxobutanoic acid + H2O (R01213, EC 2.3.3.13). Catalysed by 2-isopropylmalate synthase: CAMM_01375.
(2) alpha-Isopropylmalate <=> (2R,3S)-3-Isopropylmalate. alpha-Isopropylmalate <=> 2-Isopropylmaleate + H2O (R03968, EC 4.2.1.33). Catalysed by 3-isopropylmalate/(R)-2-methylmalate dehydratase large subunit: CAMM_07605; 3-isopropylmalate/(R)-2-methylmalate dehydratase small subunit: CAMM_07600. Then: (2R,3S)-3-Isopropylmalate <=> 2-Isopropylmaleate + H2O (R04001, EC 4.2.1.33). Catalysed by 3-isopropylmalate/(R)-2-methylmalate dehydratase large subunit: CAMM_07605; 3-isopropylmalate/(R)-2-methylmalate dehydratase small subunit: CAMM_07600.
(3) (2R,3S)-3-Isopropylmalate => 4-Methyl-2-oxopentanoate. (2R,3S)-3-Isopropylmalate + NAD+ <=> (2S)-2-Isopropyl-3-oxosuccinate + NADH + H+ (R04426, EC 1.1.1.85). Catalysed by 3-isopropylmalate dehydrogenase: CAMM_07870. Then: 4-Methyl-2-oxopentanoate + CO2 <=> (2S)-2-Isopropyl-3-oxosuccinate (R01652). Non-enzymatic.

## Isoleucine biosynthesis, pyruvate => 2-oxobutanoate (module M00535, partly present)
(1) Pyruvate => (R)-2-Methylmalate. Reaction R07399. No gene is listed for this step.
(2) (R)-2-Methylmalate => 2-Methylmaleate. (R)-2-Methylmalate <=> 2-Methylmaleate + H2O (R03896, EC 4.2.1.35). Catalysed by 3-isopropylmalate/(R)-2-methylmalate dehydratase large subunit: CAMM_07605; 3-isopropylmalate/(R)-2-methylmalate dehydratase small subunit: CAMM_07600.
(3) 2-Methylmaleate => D-erythro-3-Methylmalate. 2-Methylmaleate + H2O <=> D-erythro-3-Methylmalate (R03898, EC 4.2.1.35). Catalysed by 3-isopropylmalate/(R)-2-methylmalate dehydratase large subunit: CAMM_07605; 3-isopropylmalate/(R)-2-methylmalate dehydratase small subunit: CAMM_07600.
(4) D-erythro-3-Methylmalate => 2-Oxobutanoate. 2-Oxobutanoate + CO2 + NADH + H+ <=> D-erythro-3-Methylmalate + NAD+ (R00994, EC 1.1.1.85). Catalysed by 3-isopropylmalate dehydrogenase: CAMM_07870.

## Further reactions
- L-Threonine => 2-Oxobutanoate. L-Threonine <=> 2-Oxobutanoate + Ammonia (R00996, EC 4.3.1.19). Catalysed by threonine dehydratase: CAMM_05200.
- 3-Methyl-2-oxobutanoic acid <=> L-Valine. L-Valine + Pyruvate <=> 3-Methyl-2-oxobutanoic acid + L-Alanine (R01215, EC 2.6.1.66). Catalysed by alanine-synthesizing transaminase: CAMM_11655.
- L-Leucine <=> 4-Methyl-2-oxopentanoate. L-Leucine + 2-Oxoglutarate <=> 4-Methyl-2-oxopentanoate + L-Glutamate (R01090, EC 2.6.1.42). Catalysed by branched-chain amino acid aminotransferase: CAMM_04865.

## Modules complete in this genome
- Valine/isoleucine biosynthesis, pyruvate => valine / 2-oxobutanoate => isoleucine (M00019)
- Isoleucine biosynthesis, threonine => 2-oxobutanoate => isoleucine (M00570)
- Leucine biosynthesis, 2-oxoisovalerate => 2-oxoisocaproate (M00432)
